# Glycerophospholipid metabolism - Corynebacterium choanae
KEGG pathway ccho00564
Organism: Corynebacterium choanae (Prokaryotes > Bacteria > Actinomycetota > Corynebacterium)
Derived from the reference map by orthology, which does not show that the pathway is active here.
Class: Metabolism > Lipid metabolism

Reactions:
- Phosphatidate => CDP-diacylglycerol. CTP + Phosphatidate <=> Diphosphate + CDP-diacylglycerol (R01799, EC 2.7.7.41). Catalysed by phosphatidate cytidylyltransferase: cdsA (CCHOA_07335).
- 1,2-Diacyl-sn-glycerol => Phosphatidate. ATP + 1,2-Diacyl-sn-glycerol <=> ADP + Phosphatidate (R02240, EC 2.7.1.107). Catalysed by diacylglycerol kinase (ATP): dagK2 (CCHOA_08525), dagK3 (CCHOA_08540), dagK4 (CCHOA_08545).
- sn-Glycero-3-phosphocholine => sn-Glycerol 3-phosphate + Choline. sn-Glycero-3-phosphocholine + H2O <=> Choline + sn-Glycerol 3-phosphate (R01030, EC 3.1.4.46). Catalysed by glycerophosphoryl diester phosphodiesterase: glpQ1 (CCHOA_00450), CCHOA_11665.
- sn-Glycerol 3-phosphate <=> Glycerone phosphate. sn-Glycerol 3-phosphate + NAD+ <=> Glycerone phosphate + NADH + H+ (R00842, EC 1.1.1.94). Catalysed by glycerol-3-phosphate dehydrogenase (NAD(P)+): gpsA (CCHOA_05005).
- 1-Acyl-sn-glycerol 3-phosphate => Phosphatidate. Phosphatidate + CoA <=> 1-Acyl-sn-glycerol 3-phosphate + Acyl-CoA (R02241, EC 2.3.1.51). Catalysed by 1-acyl-sn-glycerol-3-phosphate acyltransferase: plsC2 (CCHOA_07875).
- sn-Glycerol 3-phosphate <=> Glycerone phosphate. sn-Glycerol 3-phosphate + NADP+ <=> Glycerone phosphate + NADPH + H+ (R00844, EC 1.1.1.94). Catalysed by glycerol-3-phosphate dehydrogenase (NAD(P)+): gpsA.
- sn-Glycero-3-phosphoethanolamine => Ethanolamine + sn-Glycerol 3-phosphate. sn-Glycero-3-phosphoethanolamine + H2O <=> Ethanolamine + sn-Glycerol 3-phosphate (R01470, EC 3.1.4.46). Catalysed by glycerophosphoryl diester phosphodiesterase: glpQ1, CCHOA_11665.
- CDP-diacylglycerol => Phosphatidylglycerophosphate. CDP-diacylglycerol + sn-Glycerol 3-phosphate <=> CMP + Phosphatidylglycerophosphate (R01801, EC 2.7.8.5). Catalysed by CDP-diacylglycerol---glycerol-3-phosphate 3-phosphatidyltransferase: pgsA2 (CCHOA_07005).
- Phosphatidylglycerol => Cardiolipin. 2 Phosphatidylglycerol <=> Cardiolipin + Glycerol (R07390, EC 2.7.8.-). Catalysed by cardiolipin synthase A/B: cls (CCHOA_01320).
